Sec pathway in Raoultella ornithinolytica B6

Genome GCF_000367425.1 (Gammaproteobacteria); 8 of 9 orthologous groups present.

- SecA, Preprotein translocase subunit SecA (COG0653): RORB6_RS14720 (WP_004857889.1, 901 aa)
- SecB, Preprotein translocase subunit SecB (COG1952): RORB6_RS19610 (WP_004868904.1, 155 aa)
- SecE, Preprotein translocase subunit SecE (COG0690): RORB6_RS17655 (WP_004118411.1, 127 aa)
- SecG, Protein translocase subunit SecG (COG1314): RORB6_RS21630 (WP_004868090.1, 109 aa)
- SecY, Preprotein translocase subunit SecY (COG0201): RORB6_RS21060 (WP_004868351.1, 443 aa)
- Srp, Signal recognition particle GTPase Srp/Ffh (COG0541): RORB6_RS24745 (WP_004866553.1, 454 aa)
- FtsY, Signal recognition particle GTPase FtsY (COG0552): RORB6_RS20415 (WP_015585589.1, 552 aa)
- YidC, Membrane protein insertase Oxa1/YidC/SpoIIIJ (COG0706): RORB6_RS18850 (WP_004869180.1, 548 aa)
Not found in this genome: Oxa1 (COG1422)
